Organism: Microvirgula aerodenitrificans. Proteins placed by automatic annotation (unreviewed entries).

Sub-pathway: 3-deoxy-D-manno-octulosonate from D-ribulose 5-phosphate
Step 2 of 3: 3-deoxy-8-phosphooctulonate synthase (EC 2.5.1.55). Genes: kdsA (DAI18_03855, A0A2S0P789)
  D-arabinose 5-phosphate + phosphoenolpyruvate + H2O = 3-deoxy-alpha-D-manno-2-octulosonate-8-phosphate + phosphate [RHEA:14053]

Pathway: 3-deoxy-D-manno-octulosonate biosynthesis (carbohydrate biosynthesis) in Microvirgula aerodenitrificans.
